Cell division > cytokinesis > endoplasmic reticulum (ER) reorganisation > regulatory E3 ubiquitin protein ligase (LUNAPARK)
Oryza sativa Japonica Group, MapMan bin assignment (MapMan store resource 541)

Identifier: 13.4.5.3
Parent bin: Cell division > cytokinesis > endoplasmic reticulum (ER) reorganisation

Genes assigned to this bin (5):
LOC107278684 LOC4330055 LOC4337370 LOC_Os02g58360 LOC_Os02g58380
